Organism: Rufibacter immobilis. Proteins placed by automatic annotation (unreviewed entries).

Sub-pathway: (S)-tetrahydrodipicolinate from L-aspartate
Step 1 of 4: aspartate kinase (EC 2.7.2.4). Genes: EFA69_14450 (A0A3M9MP78), EFA69_17805 (A0A3M9MSQ6), EFA69_08445 (A0A3M9MVL6)
  L-aspartate + ATP = 4-phospho-L-aspartate + ADP [RHEA:23776]
Step 2 of 4: aspartate-semialdehyde dehydrogenase (EC 1.2.1.11). Genes: asd (EFA69_01770, A0A3M9N674)
  L-aspartate 4-semialdehyde + phosphate + NADP(+) = 4-phospho-L-aspartate + NADPH + H(+) [RHEA:24284]
Step 3 of 4: 4-hydroxy-tetrahydrodipicolinate synthase (EC 4.3.3.7). Genes: dapA (EFA69_17355, A0A3M9MSI0)
  L-aspartate 4-semialdehyde + pyruvate = (2S,4S)-4-hydroxy-2,3,4,5-tetrahydrodipicolinate + H2O + H(+) [RHEA:34171]

Sub-pathway: DL-2,6-diaminopimelate from LL-2,6-diaminopimelate
Step 1 of 1: diaminopimelate epimerase (EC 5.1.1.7). Genes: dapF (EFA69_01090, A0A3M9N7R3)
  (2S,6S)-2,6-diaminopimelate = meso-2,6-diaminopimelate [RHEA:15393]

Sub-pathway: L-lysine from DL-2,6-diaminopimelate
Step 1 of 1: diaminopimelate decarboxylase (EC 4.1.1.20). Genes: lysA (EFA69_14445, A0A3M9MR37)
  meso-2,6-diaminopimelate + H(+) = L-lysine + CO2 [RHEA:15101]

Pathway: L-lysine biosynthesis via DAP pathway (amino-acid biosynthesis) in Rufibacter immobilis.
